16S rRNA modification in Chlamydia pneumoniae CWL029

Genome GCF_000008745.1 (Chlamydiota); 7 of 16 orthologous groups present.

- RsmA, 16S rRNA A1518 and A1519 N6-dimethyltransferase RsmA/KsgA/DIM1 (COG0030; EC 2.1.1.182): CPN_RS05465 (WP_010883692.1, 277 aa)
- RsmB, 16S rRNA C967 or C1407 C5-methylase, RsmB/RsmF family (COG0144; EC 2.1.1.176): CPN_RS03450 (WP_010883312.1, 364 aa)
- RsmD, 16S rRNA G966 N2-methylase RsmD (COG0742; EC 2.1.1.171): CPN_RS03085 (WP_010883243.1, 186 aa)
- RmsH, 16S rRNA C1402 N4-methylase RsmH (COG0275; EC 2.1.1.199): CPN_RS02140 (WP_010883064.1, 297 aa)
- RsmI, 16S rRNA C1402 (ribose-2'-O) methylase RsmI (COG0313; EC 2.1.1.198): CPN_RS01935 (WP_010883025.1, 238 aa)
- RsuA, 16S rRNA U516 or 23S rRNA U2605 pseudouridylate synthase RsuA (COG1187; EC 5.4.99.19): CPN_RS04435 (WP_010883499.1, 235 aa)
- YbeY, 16S rRNA maturation RNase YbeY (COG0319): CPN_RS02565 (WP_010883147.1, 158 aa)
Not found in this genome: RsmC (COG2813), RsmE (COG1385), RsmG (COG0357), RimM (COG0806), IMP4 (COG2136), Nop10 (COG2260), Tsr3 (COG2042), GAR1 (COG3277), RlmE (COG0293)
